# Lysine biosynthesis - Rickettsia tillamookensis
KEGG pathway rtl00300
Organism: Rickettsia tillamookensis (Prokaryotes > Bacteria > Alphaproteobacteria > Rickettsia)
The steps and any description are KEGG's general ones. This genome's genes are matched to them by orthology.
Class: Metabolism > Amino acid metabolism

[Lysine biosynthesis, succinyl-DAP pathway, aspartate => lysine (module M00016, partly present)]
1. L-Aspartate => 4-Phospho-L-aspartate. ATP + L-Aspartate <=> ADP + 4-Phospho-L-aspartate (R00480, EC 2.7.2.4). Catalysed by aspartate kinase: lysC (H6P87_01190).
2. 4-Phospho-L-aspartate => L-Aspartate 4-semialdehyde. L-Aspartate 4-semialdehyde + Orthophosphate + NADP+ <=> 4-Phospho-L-aspartate + NADPH + H+ (R02291, EC 1.2.1.11). Catalysed by aspartate-semialdehyde dehydrogenase: asd2 (H6P87_00451).
3. L-Aspartate 4-semialdehyde => (2S,4S)-4-Hydroxy-2,3,4,5-tetrahydrodipicolinate. L-Aspartate 4-semialdehyde + Pyruvate <=> (2S,4S)-4-Hydroxy-2,3,4,5-tetrahydrodipicolinate + H2O (R10147, EC 4.3.3.7). Catalysed by 4-hydroxy-tetrahydrodipicolinate synthase: dapA (H6P87_00614).
4. (2S,4S)-4-Hydroxy-2,3,4,5-tetrahydrodipicolinate => 2,3,4,5-Tetrahydrodipicolinate. 2,3,4,5-Tetrahydrodipicolinate + NAD+ + H2O <=> (2S,4S)-4-Hydroxy-2,3,4,5-tetrahydrodipicolinate + NADH + H+ (R04198, EC 1.17.1.8). Catalysed by 4-hydroxy-tetrahydrodipicolinate reductase: dapB (H6P87_00203). Alternatively: 2,3,4,5-Tetrahydrodipicolinate + NADP+ + H2O <=> (2S,4S)-4-Hydroxy-2,3,4,5-tetrahydrodipicolinate + NADPH + H+ (R04199, EC 1.17.1.8). Catalysed by 4-hydroxy-tetrahydrodipicolinate reductase: dapB.
5. 2,3,4,5-Tetrahydrodipicolinate => N-Succinyl-2-L-amino-6-oxoheptanedioate. Succinyl-CoA + 2,3,4,5-Tetrahydrodipicolinate + H2O <=> CoA + N-Succinyl-2-L-amino-6-oxoheptanedioate (R04365, EC 2.3.1.117). Catalysed by 2,3,4,5-tetrahydropyridine-2,6-dicarboxylate N-succinyltransferase: dapD (H6P87_00257).
6. N-Succinyl-2-L-amino-6-oxoheptanedioate <=> N-Succinyl-LL-2,6-diaminoheptanedioate. Reaction R04475. No gene is listed for this step.
7. N-Succinyl-LL-2,6-diaminoheptanedioate => LL-2,6-Diaminoheptanedioate. N-Succinyl-LL-2,6-diaminoheptanedioate + H2O <=> Succinate + LL-2,6-Diaminoheptanedioate (R02734, EC 3.5.1.18). Catalysed by succinyl-diaminopimelate desuccinylase: dapE (H6P87_01362).
8. LL-2,6-Diaminoheptanedioate <=> meso-2,6-Diaminoheptanedioate (R02735, EC 5.1.1.7). Catalysed by diaminopimelate epimerase: dapF (H6P87_00591).
9. meso-2,6-Diaminoheptanedioate => L-Lysine. Reaction R00451. No gene is listed for this step.

[Further reactions]
* meso-2,6-Diaminoheptanedioate => UDP-N-acetylmuramoyl-L-alanyl-gamma-D-glutamyl-meso-2,6-diaminopimelate. ATP + UDP-N-acetylmuramoyl-L-alanyl-D-glutamate + meso-2,6-Diaminoheptanedioate <=> ADP + Orthophosphate + UDP-N-acetylmuramoyl-L-alanyl-gamma-D-glutamyl-meso-2,6-diaminopimelate (R02788, EC 6.3.2.13). Catalysed by UDP-N-acetylmuramoyl-L-alanyl-D-glutamate--2,6-diaminopimelate ligase: murE (H6P87_00944).
* UDP-N-acetylmuramoyl-L-alanyl-gamma-D-glutamyl-meso-2,6-diaminopimelate => UDP-N-acetylmuramoyl-L-alanyl-D-glutamyl-6-carboxy-L-lysyl-D-alanyl-D-alanine. ATP + UDP-N-acetylmuramoyl-L-alanyl-gamma-D-glutamyl-meso-2,6-diaminopimelate + D-Alanyl-D-alanine <=> ADP + Orthophosphate + UDP-N-acetylmuramoyl-L-alanyl-D-glutamyl-6-carboxy-L-lysyl-D-alanyl-D-alanine (R04617, EC 6.3.2.10). Catalysed by UDP-N-acetylmuramoyl-tripeptide--D-alanyl-D-alanine ligase: murF (H6P87_00943).
